MapMan bin: Cell division > meiotic recombination > meiotic double strand break processing > ssDNA endonuclease (COM1/SAE2)
Species: Solanum lycopersicum
Database: MapMan bin assignment (MapMan store resource 539)
Identifier: 13.3.3.3
Parent bin: Cell division > meiotic recombination > meiotic double strand break processing

Genes assigned to this bin (1):
- Solyc01g086930
